Cysteine biosynthesis in Candidatus Azobacteroides pseudotrichonymphae genomovar. CFP2 CfPt1-2

Genome GCF_000010645.1 (Bacteroidota); 3 of 8 orthologous groups present.

- CysN, Sulfate adenylyltransferase large subunit (COG2895; EC 2.7.7.4): CFPG_RS01625 (WP_012573305.1, 422 aa)
  sulfate + ATP + H(+) = adenosine 5'-phosphosulfate + diphosphate
- CysH, Phosphoadenylyl sulfate (PAPS) reductase (COG0175; EC 1.8.4.8): CFPG_RS01620 (WP_012573304.1, 300 aa), CFPG_RS01630 (WP_012573306.1, 233 aa)
  [thioredoxin]-disulfide + sulfite + adenosine 3',5'-bisphosphate + 2 H(+) = [thioredoxin]-dithiol + 3'-phosphoadenylyl sulfate
- CysI, Sulfite reductase beta subunit (hemoprotein) (COG0155; EC 1.8.1.2): CFPG_RS01585 (WP_012573297.1, 786 aa)
  hydrogen sulfide + 3 NADP(+) + 3 H2O = sulfite + 3 NADPH + 4 H(+)
Not found in this genome: MET3 (COG2046), CysC (COG0529), CysJ (COG0369), CysE (COG1045), CysK (COG0031)
